1-deoxy-D-xylulose 5-phosphate biosynthesis in Solidesulfovibrio fructosivorans JJ]

Class: Metabolic intermediate biosynthesis. Proteins placed by automatic annotation (unreviewed entries).

Sub-pathway: 1-deoxy-D-xylulose 5-phosphate from D-glyceraldehyde 3-phosphate and pyruvate
Step 1 of 1: 1-deoxy-D-xylulose-5-phosphate synthase (EC 2.2.1.7). Genes: dxs (DesfrDRAFT_2046, E1JWP7)
  D-glyceraldehyde 3-phosphate + pyruvate + H(+) = 1-deoxy-D-xylulose 5-phosphate + CO2 [RHEA:12605]
